Isoprenoid biosynthesis in Candidatus Thiodiazotropha CDECU1

Genome GCF_963455295.1 (Gammaproteobacteria); 9 of 18 orthologous groups present.

- GpsA, Glycerol-3-phosphate dehydrogenase (COG0240; EC 1.1.1.94): R2K28_RS00115 (WP_316369792.1, 336 aa)
- Idi, Isopentenyldiphosphate isomerase (COG1443; EC 5.3.3.2): R2K28_RS12800 (WP_316364870.1, 286 aa)
- Dxr, 1-deoxy-D-xylulose 5-phosphate reductoisomerase (COG0743; EC 1.1.1.267): R2K28_RS15395 (WP_316365752.1, 398 aa)
- IspA, Geranylgeranyl pyrophosphate synthase (COG0142; EC 2.5.1.10): R2K28_RS03120 (WP_316367938.1, 322 aa), R2K28_RS13320 (WP_316365053.1, 300 aa)
- IspD, 2-C-methyl-D-erythritol 4-phosphate cytidylyltransferase (COG1211; EC 2.7.7.60): R2K28_RS15955 (WP_316365969.1, 233 aa)
- IspE, 4-diphosphocytidyl-2-C-methyl-D-erythritol 2-phosphate synthase (COG1947; EC 2.7.1.148): R2K28_RS02570 (WP_316367859.1, 284 aa)
- IspF, 2-C-methyl-D-erythritol 2,4-cyclodiphosphate synthase (COG0245; EC 4.6.1.12): R2K28_RS15945 (WP_316365962.1, 161 aa)
- IspG, 4-hydroxy-3-methylbut-2-enyl diphosphate synthase IspG/GcpE (COG0821; EC 1.17.7.1;EC 1.17.7.3): R2K28_RS03645 (WP_316369679.1, 386 aa)
- IspH, 4-Hydroxy-3-methylbut-2-enyl diphosphate reductase IspH (COG0761; EC 1.17.7.4): R2K28_RS08840 (WP_316369247.1, 319 aa)
Not found in this genome: GlpA (COG0578), DAK1 (COG2376), GldA (COG0371), PksG (COG3425), HMG1 (COG1257), ERG12 (COG1577), ERG8 (COG3890), MVD1 (COG3407), LldD (COG1304)
